Pyrimidine degradation in Aggregatimonas sangjinii F202Z8

Genome GCF_005943945.1 (Bacteroidota); 5 of 7 orthologous groups present.

- PncA, Ureidoacrylate amidohydrolase (COG1335; EC 3.5.1.110): FGM00_RS04775 (WP_138851809.1, 127 aa), FGM00_RS04800 (WP_138851814.1, 227 aa), FGM00_RS04805 (WP_236262913.1, 247 aa), FGM00_RS04855 (WP_138851823.1, 208 aa)
- RidA, Enamine deaminase RidA (COG0251; EC 3.5.99.10): FGM00_RS00190 (WP_138850968.1, 154 aa), FGM00_RS05845 (WP_138851996.1, 127 aa), FGM00_RS09195 (WP_138852623.1, 130 aa), FGM00_RS15895 (WP_138853853.1, 194 aa)
- NfnB, Malonic semialdehyde reductase (COG0778; EC 1.1.1.298): FGM00_RS08325 (WP_138852456.1, 211 aa), FGM00_RS14775 (WP_138853651.1, 184 aa), FGM00_RS18355 (WP_138854318.1, 201 aa)
- YdfG, 3-hydroxy acid dehydrogenase (COG4221; 1.1.1.298;EC 1.1.1.381): FGM00_RS18675 (WP_138854375.1, 236 aa), FGM00_RS18845 (WP_138854406.1, 250 aa)
- RutF, NADH-flavin reductase (COG1853; EC 1.5.1.42): FGM00_RS01805 (WP_138851266.1, 210 aa), FGM00_RS13975 (WP_138853503.1, 298 aa)
Not found in this genome: SsuD (COG2141), UraA (COG2233)
